RNA processing > organelle machinery > pre-mRNA splicing > mitochondrial RNA splicing > group-II intron splicing > splicing factor (WTF9)
Avicennia marina, MapMan bin assignment (PLAZA 5.0)

Identifier: 16.11.4.2.1.7
Parent bin: RNA processing > organelle machinery > pre-mRNA splicing > mitochondrial RNA splicing > group-II intron splicing

Genes assigned to this bin (1):
- MSTRG.28037
